Ergosterol biosynthesis in Choiromyces venosus 120613-1

Class: Steroid metabolism. Proteins placed by automatic annotation (unreviewed entries).

Other members. Genes: L873DRAFT_1794164 (A0A3N4J392)
